RNA biosynthesis > RNA polymerase II-dependent transcription > transcription co-activation > SAGA complex > SPT recruitment module > component SPT20/ADA5
Lupinus albus, MapMan bin assignment (PLAZA 5.0)

Identifier: 15.3.4.3.3.3
Parent bin: RNA biosynthesis > RNA polymerase II-dependent transcription > transcription co-activation > SAGA complex > SPT recruitment module

Genes assigned to this bin (3):
- Lalb_Chr04g0253751
- Lalb_Chr10g0101311
- Lalb_Chr17g0343441
